TRNA-queuosine biosynthesis in Thermomonas hydrothermalis

Class: tRNA modification. Proteins placed by automatic annotation (unreviewed entries).

Member: preQ1 synthase (EC 1.7.1.13). Genes: queF (SAMN02745204_01212, A0A1M4WM14)
  7-aminomethyl-7-carbaguanine + 2 NADP(+) = 7-cyano-7-carbaguanine + 2 NADPH + 3 H(+) [RHEA:13409]
Member: tRNA-guanosine(34) preQ1 transglycosylase (EC 2.4.2.29). Genes: tgt (SAMN02745204_00664, A0A1M4UCU6)
  7-aminomethyl-7-carbaguanine + guanosine(34) in tRNA = 7-aminomethyl-7-carbaguanosine(34) in tRNA + guanine [RHEA:24104]
Member: S-adenosylmethionine:tRNA ribosyltransferase-isomerase (EC 2.4.99.17). Genes: queA (SAMN02745204_00663, A0A1M4UDA7)
  7-aminomethyl-7-carbaguanosine(34) in tRNA + S-adenosyl-L-methionine = epoxyqueuosine(34) in tRNA + adenine + L-methionine + 2 H(+) [RHEA:32155]
Member: epoxyqueuosine reductase (EC 1.17.99.6). Genes: queG (SAMN02745204_01430, A0A1M4XIC1)
  epoxyqueuosine(34) in tRNA + AH2 = queuosine(34) in tRNA + A + H2O [RHEA:32159]
